EMBL GEMs Clostridium glycyrrhizinilyticum JCM 13369: Fructose and mannose metabolism
Organism: Clostridium glycyrrhizinilyticum JCM 13369
3 reactions and 2 genes.
The model file names no subsystems; reactions are grouped by the subsystem or pathway that their identifiers have in BiGG, VMH, KEGG or MetaCyc, so a group may be only a fragment of its pathway.

reaction | equation | compartment | EC | gene rule | PMID
D Fructose 1 phosphate D glyceraldehyde 3 phosphate lyase | D-Fructose 1-phosphate <-> Dihydroxyacetone phosphate + D-Glyceraldehyde | cytosol | 4.1.2.13 | fba [WP_022152171_1] | -
L-rhamnose transport via proton symport | H+ [extracellular space] + L-Rhamnose [extracellular space] -> H+ [cytosol] + L-Rhamnose [cytosol] | several | - | - | -
D sorbitol dehydrogenase  D fructose producing | NAD+ + D-Sorbitol -> D-Fructose + H+ + NADH | cytosol | 1.1.1.15 | ACZ42O_RS12255 [WP_009268006_1] | -

Genes: fba, ACZ42O_RS12255